Rap1 signaling pathway - Vicugna pacos (alpaca)
KEGG pathway vpc04015
Organism: Vicugna pacos (alpaca) (Eukaryotes > Animals > Mammals > Artiodactyla)
The steps and any description are KEGG's general ones. This genome's genes are matched to them by orthology.
Class: Environmental Information Processing > Signal transduction

Rap1 is a small GTPase that controls diverse processes, such as cell adhesion, cell-cell junction formation and cell polarity. Like all G proteins, Rap1 cycles between an inactive GDP-bound and an active GTP-bound conformation. A variety of extracellular signals control this cycle through the regulation of several unique guanine nucleotide exchange factors (GEFs) and GTPase activating proteins (GAPs). Rap1 plays a dominant role in the control of cell-cell and cell-matrix interactions by regulating the function of integrins and other adhesion molecules in various cell types. Rap1 also regulates MAP kinase (MAPK) activity in a manner highly dependent on the context of cell types.

Interactions and regulation (reference wiring, genes placed by orthology):
- Key: -> activation, -| inhibition, => induced expression, =| repressed expression, --- binding, -+- dissociation, ..> indirect effect, -/- lost interaction, ... state change.
- DRD2/CNR1 -> GNAI3 group (GNAI3, GNAI2, GNAI1, GNAO1)
- Calcium cation --- CALM2 group (CALM2, CALM3, CALM1, CALML5, CALML4, 102532310 [CALM])
- CALM2 group -> ADCY1 group (ADCY1, ADCY2, ADCY3, ADCY4, ADCY5, ADCY6, ADCY7, ADCY8, ADCY9)
- ADCY1 group -> 3',5'-Cyclic AMP
- 3',5'-Cyclic AMP -> RAPGEF3/RAPGEF4
- RAPGEF3/RAPGEF4 -> RAP1A/RAP1B
- MRAS -| RAPGEF5
- RAPGEF5 -> RAP1A/RAP1B
- GDP --- RAP1A/RAP1B
- DOCK4 -> RAP1A/RAP1B
- RAP1GAP -> RAP1A/RAP1B
- RAP1A/RAP1B -> APBB1IP; ARAP3; the complex of SRC + FARP2; the complex of VAV3/VAV2/VAV1 + TIAM1; AFDN; KRIT1; RGS14; RASSF5; PRKD3/PRKD2/PRKD1; BRAF; MAP2K3/MAP2K6; PIK3CD group (PIK3CD, PIK3CB, PIK3CA, PIK3R1, PIK3R3, PIK3R2); PLCE1
- RAP1A/RAP1B -| ID1; RALGDS
- RALGDS -> RALA/RALB; RAC1/RAC2/RAC3
- ID1 -| THBS1
- ARAP3 -> RHOA
- RHOA -> ACTG1 group (ACTG1, ACTB, 102527650 [ACTB_G1], 102532595 [ACTB_G1], 102535408 [ACTB_G1], 102535619 [ACTB_G1], 102541205 [ACTB_G1], 107032833 [ACTB_G1])
- APBB1IP -> TLN2/TLN1; PFN1/PFN4/102539805 [PFN]; VASP/ENAH/EVL
- TLN2/TLN1 -> ITGA2B/ITGB3
- VASP/ENAH/EVL -> ACTG1 group
- PFN1/PFN4/102539805 [PFN] -> ACTG1 group
- the complex of SRC + FARP2 -> CDC42
- CDC42 -> ACTG1 group; the complex of PRKCZ/PRKCI + PARD6A/PARD6B/PARD6G + PARD3
- RASSF5 -> ITGAL group (ITGAL, ITGAM, ITGB2, ITGB1)
- RGS14 -> ITGAL group
- KRIT1 -> CTNNB1
- CTNNB1 -> CDH1
- AFDN -> CTNND1
- AFDN -| SIPA1
- SIPA1 -> RAP1A/RAP1B
- CTNND1 -> CDH1
- the complex of VAV3/VAV2/VAV1 + TIAM1 -> RAC1/RAC2/RAC3
- RAC1/RAC2/RAC3 -> the complex of PRKCZ/PRKCI + PARD6A/PARD6B/PARD6G + PARD3
- PIK3CD group -> AKT1/AKT3/AKT2
- MAP2K3/MAP2K6 -> MAPK12 group (MAPK12, MAPK11, MAPK14, MAPK13)
- BRAF -> MAP2K1/MAP2K2
- MAP2K1/MAP2K2 -> MAPK1/MAPK3 (phosphorylation)
- PRKD3/PRKD2/PRKD1 -> ITGAL group
- F2R group (F2R, F2RL3, P2RY1, LPAR1, LPAR2, LPAR3, LPAR4, LPAR5, ADORA2A, ADORA2B) -> GNAS/102533381 [GNAS]; 102536841 [GNAQ]
- 102536841 [GNAQ] -> PLCB1 group (PLCB1, PLCB4, PLCB2, PLCB3)
- PLCB1 group -> Diacylglycerol; Calcium cation
- Calcium cation -> RASGRP2
- RASGRP2 -> RAP1A/RAP1B
- Diacylglycerol -> RASGRP3
- RASGRP3 -> RAP1A/RAP1B
- GNAS/102533381 [GNAS] -> ADCY1 group
- SIPA1L1 -> RAP1A/RAP1B
- SIPA1L2 -> RAP1A/RAP1B
- EGF group (EGF, FGF1, FGF2, FGF17, FGF5, FGF7, FGF8, FGF20, FGF18, FGF10, FGF9, FGF3, FGF6, FGF4, FGF19, FGF21, FGF23, NGF, INS, IGF1, PDGFA, PDGFB, PDGFD, PDGFC, CSF1, KITLG, VEGFA, VEGFB, PGF, VEGFD, VEGFC, HGF, ANGPT1, ANGPT2, ANGPT4, EFNA1, EFNA3, EFNA4, EFNA5, EFNA2, 102536251 [EFNA]) -> EGFR group (EGFR, FGFR1, FGFR2, FGFR3, FGFR4, NGFR, INSR, IGF1R, PDGFRA, PDGFRB, CSF1R, KIT, FLT1, FLT4, KDR, MET, TEK, EPHA2)
- EGFR group -> PLCB1 group; CRKL/CRK
- CRKL/CRK -> RAPGEF1
- RAPGEF1 -> RAP1A/RAP1B
- CDH1 -> RAPGEF1
- BCAR1 -> CRKL/CRK
- 116278047 [TRAV]/116280840 [TRAV] -> LAT
- LAT -> the complex of LCP2 + FYB1 + SKAP1
- CTNNB1 -> MAGI1/MAGI2/MAGI3
- MAGI1/MAGI2/MAGI3 -> RAPGEF2/RAPGEF6
- RAPGEF2/RAPGEF6 -> RAP1A/RAP1B
- PLCG1 -> Diacylglycerol; Calcium cation
- Diacylglycerol -> PRKCA/PRKCB/PRKCG
- PRKCA/PRKCB/PRKCG -> PRKD3/PRKD2/PRKD1
- PRKD3/PRKD2/PRKD1 -> RAP1A/RAP1B
- the complex of LCP2 + SKAP1 -> RAP1A/RAP1B
- GTP --- RAP1A/RAP1B
- HRAS group (HRAS, KRAS, NRAS, RRAS) -> BRAF; RAF1; PLCE1
- HRAS group --- GTP
- RAF1 -> MAP2K1/MAP2K2

Genes:
- PIK3CD (102524821): phosphatidylinositol 4,5-bisphosphate 3-kinase catalytic subunit delta isoform [K00922; EC 2.7.1.153]
- PIK3CB (102540289): phosphatidylinositol 4,5-bisphosphate 3-kinase catalytic subunit beta isoform [K00922; EC 2.7.1.153]
- PIK3CA (102543068): phosphatidylinositol 4,5-bisphosphate 3-kinase catalytic subunit alpha isoform [K00922; EC 2.7.1.153]
- PLCG1 (102542680): 1-phosphatidylinositol 4,5-bisphosphate phosphodiesterase gamma-1 isoform X1 [K01116; EC 3.1.4.11]
- CTNNB1 (102544568): catenin beta-1 [K02105]
- CALM2 (102531096): calmodulin-2 [K02183]
- 102532310: calmodulin-like [K02183]
- CALM3 (102533842): calmodulin-3 [K02183]
- CALM1 (102539425): calmodulin-1 [K02183]
- CALML5 (102542241): calmodulin-like protein 5 [K02183]
- CALML4 (102544854): LOW QUALITY PROTEIN: calmodulin-like protein 4 [K02183]
- NGF (102536531): beta-nerve growth factor isoform X1 [K02582]
- NGFR (102525766): tumor necrosis factor receptor superfamily member 16 [K02583]
- PIK3R1 (102532395): phosphatidylinositol 3-kinase regulatory subunit alpha isoform X1 [K02649]
- PIK3R3 (102536225): phosphoinositide-3-kinase regulatory subunit alpha/beta/delta [K02649]
- PIK3R2 (102536302): phosphatidylinositol 3-kinase regulatory subunit beta [K02649]
- PRKCA (102541926): protein kinase C alpha type isoform X2 [K02677; EC 2.7.11.13]
- HRAS (102525363): GTPase HRas isoform X1 [K02833]
- F2R (102544814): proteinase-activated receptor 1 [K03914]
- DRD2 (102529763): D(2) dopamine receptor isoform X2 [K04145]
- F2RL3 (102525736): proteinase-activated receptor 4 [K04236]
- PARD3 (102526571): partitioning defective 3 homolog [K04237]
- ADORA2A (102544615): adenosine receptor A2a [K04266]
- ADORA2B (102543510): adenosine receptor A2b [K04267]
- P2RY1 (102540874): P2Y purinoceptor 1 [K04270]
- LPAR4 (102539962): lysophosphatidic acid receptor 4 [K04275]
- CNR1 (102538134): cannabinoid receptor 1 [K04277]
- LPAR1 (102537432): lysophosphatidic acid receptor 1 isoform X1 [K04289]
- LPAR2 (102525980): lysophosphatidic acid receptor 2 isoform X1 [K04291]
- LPAR3 (102535339): lysophosphatidic acid receptor 3 [K04294]
- RAPGEF4 (102528724): rap guanine nucleotide exchange factor 4 isoform X3 [K04351]
- RAP1A (102544212): ras-related protein Rap-1A [K04353]
- EGF (102537002): pro-epidermal growth factor isoform X1 [K04357]
- FGF17 (102526357): fibroblast growth factor 17 isoform X1 [K04358]
- FGF5 (102526479): LOW QUALITY PROTEIN: fibroblast growth factor 5 [K04358]
- FGF7 (102526553): fibroblast growth factor 7 isoform X1 [K04358]
- FGF8 (102529965): fibroblast growth factor 8 [K04358]
- FGF20 (102532219): fibroblast growth factor 20 [K04358]
- FGF18 (102537184): fibroblast growth factor 18 [K04358]
- FGF10 (102540242): fibroblast growth factor 10 [K04358]
- FGF9 (102540933): fibroblast growth factor 9 [K04358]
- FGF3 (102541492): fibroblast growth factor 3 [K04358]
- FGF6 (102544431): fibroblast growth factor 6 [K04358]
- FGF4 (116285447): LOW QUALITY PROTEIN: fibroblast growth factor 4 [K04358]
- PDGFA (102532201): platelet-derived growth factor subunit A isoform X1 [K04359]
- EGFR (102538051): LOW QUALITY PROTEIN: epidermal growth factor receptor [K04361; EC 2.7.10.1]
- FGFR1 (102531272): fibroblast growth factor receptor 1 isoform X3 [K04362; EC 2.7.10.1]
- PDGFRA (102528303): platelet-derived growth factor receptor alpha [K04363; EC 2.7.10.1]
- BRAF (102528789): serine/threonine-protein kinase B-raf isoform X1 [K04365; EC 2.7.11.1]
- RAF1 (102543308): RAF proto-oncogene serine/threonine-protein kinase isoform X1 [K04366; EC 2.7.11.1]
- MAP2K1 (102530118): dual specificity mitogen-activated protein kinase kinase 1 [K04368; EC 2.7.12.2]
- MAP2K2 (102534668): dual specificity mitogen-activated protein kinase kinase 2 [K04369; EC 2.7.12.2]
- MAPK1 (102528720): mitogen-activated protein kinase 1 [K04371; EC 2.7.11.24]
- MAPK3 (102536713): mitogen-activated protein kinase 3 [K04371; EC 2.7.11.24]
- RAC1 (102543993): ras-related C3 botulinum toxin substrate 1 isoform X1 [K04392]
- CDC42 (102530757): cell division control protein 42 homolog isoform X1 [K04393]
- MAP2K3 (102530139): dual specificity mitogen-activated protein kinase kinase 3 isoform X2 [K04432; EC 2.7.12.2]
- MAP2K6 (102545165): dual specificity mitogen-activated protein kinase kinase 6 [K04433; EC 2.7.12.2]
- CRKL (102533491): crk-like protein [K04438]
- CRK (102539935): adapter molecule crk isoform X1 [K04438]
- MAPK12 (102525219): mitogen-activated protein kinase 12 isoform X7 [K04441; EC 2.7.11.24]
- MAPK11 (102531650): mitogen-activated protein kinase 11 isoform X1 [K04441; EC 2.7.11.24]
- MAPK14 (102540698): mitogen-activated protein kinase 14 [K04441; EC 2.7.11.24]
- MAPK13 (102541290): mitogen-activated protein kinase 13 isoform X1 [K04441; EC 2.7.11.24]
- AKT1 (102526860): RAC-alpha serine/threonine-protein kinase isoform X1 [K04456; EC 2.7.11.1]
- AKT3 (102542031): RAC-gamma serine/threonine-protein kinase isoform X1 [K04456; EC 2.7.11.1]
- AKT2 (102546009): RAC-beta serine/threonine-protein kinase isoform X1 [K04456; EC 2.7.11.1]
- RHOA (102534196): transforming protein RhoA [K04513]
- INS (116285510): insulin [K04526]
- INSR (102544508): insulin receptor isoform X3 [K04527; EC 2.7.10.1]
- GNAO1 (102532808): guanine nucleotide-binding protein G(o) subunit alpha isoform X1 [K04534]
- GNAI3 (102525399): guanine nucleotide-binding protein G(i) subunit alpha [K04630]
- GNAI2 (102541755): guanine nucleotide-binding protein G(i) subunit alpha-2 [K04630]
- GNAI1 (102543440): guanine nucleotide-binding protein G(i) subunit alpha-1 isoform X1 [K04630]
- GNAS (102528916): LOW QUALITY PROTEIN: neuroendocrine secretory protein 55 [K04632]
- 102533381: LOW QUALITY PROTEIN: guanine nucleotide-binding protein G(s) subunit alpha isoforms XLas [K04632]
- 102536841: guanine nucleotide-binding protein G(q) subunit alpha [K04634]
- ID1 (102531926): DNA-binding protein inhibitor ID1 [K04680]
- IGF1R (102535933): insulin-like growth factor 1 receptor [K05087; EC 2.7.10.1]
- PDGFRB (102545129): platelet-derived growth factor receptor beta [K05089; EC 2.7.10.1]
- CSF1R (102545389): LOW QUALITY PROTEIN: macrophage colony-stimulating factor 1 receptor [K05090; EC 2.7.10.1]
- KIT (102528563): mast/stem cell growth factor receptor Kit isoform X4 [K05091; EC 2.7.10.1]
- FGFR2 (102535372): fibroblast growth factor receptor 2 [K05093; EC 2.7.10.1]
- FGFR3 (102531487): fibroblast growth factor receptor 3 isoform X6 [K05094; EC 2.7.10.1]
- FGFR4 (102531088): fibroblast growth factor receptor 4 isoform X1 [K05095; EC 2.7.10.1]
- FLT1 (102530642): vascular endothelial growth factor receptor 1 [K05096; EC 2.7.10.1]
- FLT4 (102527355): LOW QUALITY PROTEIN: vascular endothelial growth factor receptor 3 [K05097; EC 2.7.10.1]
- KDR (102537256): vascular endothelial growth factor receptor 2 [K05098; EC 2.7.10.1]
- MET (102538354): hepatocyte growth factor receptor isoform X3 [K05099; EC 2.7.10.1]
- EPHA2 (102539688): ephrin type-A receptor 2 [K05103; EC 2.7.10.1]
- TEK (102536292): angiopoietin-1 receptor isoform X2 [K05121; EC 2.7.10.1]
- GRIN1 (102542783): glutamate receptor ionotropic, NMDA 1 [K05208]
- GRIN2A (102528001): glutamate receptor ionotropic, NMDA 2A [K05209]
- GRIN2B (102537026): glutamate receptor ionotropic, NMDA 2B [K05210]
- VEGFA (102536403): vascular endothelial growth factor A isoform X1 [K05448]
- VEGFD (102525139): vascular endothelial growth factor D [K05449]
- VEGFC (102543259): vascular endothelial growth factor C isoform X1 [K05449]
- PDGFD (102539007): platelet-derived growth factor D isoform X1 [K05450]
- PDGFC (102541506): platelet-derived growth factor C isoform X1 [K05450]
- CSF1 (102528464): macrophage colony-stimulating factor 1 isoform X1 [K05453]
- IGF1 (102527219): insulin-like growth factor I isoform X1 [K05459]
- HGF (102532383): hepatocyte growth factor [K05460]
- KITLG (102546113): kit ligand isoform X1 [K05461]
- EFNA1 (102525976): ephrin-A1 isoform X1 [K05462]
- EFNA3 (102526222): ephrin-A3 [K05462]
- EFNA4 (102526483): ephrin-A4 isoform X1 [K05462]
- EFNA5 (102532195): ephrin-A5 isoform X3 [K05462]
- 102536251: ephrin-A2 [K05462]
- EFNA2 (116278622): ephrin-A2 [K05462]
- ANGPT1 (102525959): angiopoietin-1 isoform X1 [K05465]
- ANGPT2 (102537175): angiopoietin-2 isoform X1 [K05466]
- ANGPT4 (102533672): angiopoietin-4 [K05467]
- MAGI2 (102543939): atrophin-1 interacting protein 1 [K05629]
- MAGI1 (102530819): membrane-associated guanylate kinase, WW and PDZ domain-containing protein 1 isoform X10 [K05631]
- CDH1 (102539658): cadherin 1, type 1, E-cadherin [K05689]
- CTNND1 (102529706): catenin delta-1 isoform X7 [K05690]
- ACTG1 (102526754): actin, cytoplasmic 2 [K05692]
- 102527650: actin, cytoplasmic 1-like [K05692]
- 102532595: actin, cytoplasmic 1-like [K05692]
- ACTB (102534524): actin, cytoplasmic 1 [K05692]
- 102535408: actin, cytoplasmic 1-like [K05692]
- 102535619: actin, cytoplasmic 1-like [K05692]
- 102541205: actin, cytoplasmic 1-like [K05692]
- 107032833: actin, cytoplasmic 1-like [K05692]
- AFDN (102524829): afadin [K05702]
- SRC (102526522): proto-oncogene tyrosine-protein kinase Src isoform X2 [K05704; EC 2.7.10.2]
- ITGAL (102529371): integrin alpha-L isoform X4 [K05718]
- ITGB1 (102541402): integrin beta-1 isoform X2 [K05719]
- BCAR1 (102533924): breast cancer anti-estrogen resistance 1 [K05726]
- VAV3 (102526475): guanine nucleotide exchange factor VAV3 [K05730]
- VAV2 (102539556): guanine nucleotide exchange factor VAV2 [K05730]
- VAV1 (102544949): proto-oncogene vav [K05730]
- TIAM1 (102527012): T-lymphoma invasion and metastasis-inducing protein 1 [K05731]
- ENAH (102545506): enabled [K05746]
- PFN1 (102525264): profilin-1 [K05759]
- PFN4 (102534373): profilin-4 [K05759]
- 102539805: profilin-2-like [K05759]
- PLCB1 (102529315): 1-phosphatidylinositol 4,5-bisphosphate phosphodiesterase beta-1 isoform X1 [K05858; EC 3.1.4.11]
- PLCB4 (102529761): 1-phosphatidylinositol 4,5-bisphosphate phosphodiesterase beta-4 isoform X2 [K05858; EC 3.1.4.11]
- PLCB2 (102531845): 1-phosphatidylinositol 4,5-bisphosphate phosphodiesterase beta-2 [K05858; EC 3.1.4.11]
- PLCB3 (102538560): LOW QUALITY PROTEIN: 1-phosphatidylinositol 4,5-bisphosphate phosphodiesterase beta-3 [K05858; EC 3.1.4.11]
- PLCE1 (102542888): 1-phosphatidylinositol 4,5-bisphosphate phosphodiesterase epsilon-1 isoform X1 [K05860; EC 3.1.4.11]
- PRKCI (102536562): protein kinase C iota type [K06069; EC 2.7.11.13]
- PRKD3 (102526402): serine/threonine-protein kinase D3 [K06070; EC 2.7.11.13]
- PRKD2 (102533110): serine/threonine-protein kinase D2 [K06070; EC 2.7.11.13]
- PRKD1 (102542139): serine/threonine-protein kinase D1 isoform X1 [K06070; EC 2.7.11.13]
- FARP2 (102534609): FERM, ARHGEF and pleckstrin domain-containing protein 2 [K06082]
- PARD6A (102532682): partitioning defective 6 homolog alpha isoform X1 [K06093]
- PARD6B (102534261): partitioning defective 6 homolog beta [K06093]
- PARD6G (102542494): partitioning defective 6 homolog gamma [K06093]
- MAGI3 (102539690): membrane-associated guanylate kinase-related [K06112]
- TLN2 (102538681): talin-2 isoform X1 [K06271]
- TLN1 (102542372): talin-1 isoform X6 [K06271]
- VASP (102540333): vasodilator-stimulated phosphoprotein isoform X1 [K06274]
- RAPGEF1 (102526154): LOW QUALITY PROTEIN: rap guanine nucleotide exchange factor 1 [K06277]
- ITGAM (102532664): integrin alpha-M [K06461]
- ITGB2 (102528517): integrin beta-2 precursor [K06464]
- ITGA2B (102543852): integrin alpha-IIb [K06476]
- ITGB3 (102530771): integrin beta-3 [K06493]
- LCP2 (102542276): lymphocyte cytosolic protein 2 isoform X2 [K07361]
- LAT (102535219): linker for activation of T-cells family member 1 isoform X1 [K07362]
- KRAS (102529990): GTPase KRas isoform X2 [K07827]
- NRAS (102534785): GTPase NRas [K07828]
- RRAS (102526809): ras-related protein R-Ras [K07829]
- MRAS (102538807): ras-related protein M-Ras isoform X1 [K07831]
- RALA (102542835): ras-related protein Ral-A [K07834]
- RALB (102532874): ras-related protein Ral-B [K07835]
- RAP1B (102535500): ras-related protein Rap-1b [K07836]
- RAC2 (102541733): ras-related C3 botulinum toxin substrate 2 isoform X1 [K07860]
- RAC3 (102545613): ras-related C3 botulinum toxin substrate 3 isoform X1 [K07861]
- SIPA1 (116285486): signal-induced proliferation-associated gene 1 [K08013]
- RAPGEF3 (102527378): rap guanine nucleotide exchange factor 3 isoform X1 [K08014]
- RASSF5 (102538960): ras association domain-containing protein 5 [K08015]
- RAPGEF2 (102546108): rap guanine nucleotide exchange factor 2 [K08018]
- RAPGEF5 (102529211): rap guanine nucleotide exchange factor 5 isoform X1 [K08019]
- RAPGEF6 (102545333): rap guanine nucleotide exchange factor 6 isoform X1 [K08020]
- ADCY1 (102538400): LOW QUALITY PROTEIN: adenylate cyclase type 1 [K08041; EC 4.6.1.1]
- ADCY2 (102539698): adenylate cyclase type 2 isoform X1 [K08042; EC 4.6.1.1]
- ADCY3 (102536207): adenylate cyclase type 3 isoform X5 [K08043; EC 4.6.1.1]
- ADCY4 (102544207): adenylate cyclase type 4 [K08044; EC 4.6.1.1]
- ADCY5 (102534219): adenylate cyclase type 5 [K08045; EC 4.6.1.1]
- ADCY6 (102532587): adenylate cyclase type 6 isoform X1 [K08046; EC 4.6.1.1]
- ADCY7 (102529498): adenylate cyclase type 7 isoform X2 [K08047; EC 4.6.1.1]
- ADCY8 (102543885): adenylate cyclase type 8 isoform X1 [K08048; EC 4.6.1.1]
- ADCY9 (102535401): adenylate cyclase type 9 [K08049; EC 4.6.1.1]
- LPAR5 (102545139): lysophosphatidic acid receptor 5 [K08390]
- RALGDS (102528835): ral guanine nucleotide dissociation stimulator isoform X1 [K08732]
- 116278047: uncharacterized protein LOC116278047 [K10784]
- 116280840: LOW QUALITY PROTEIN: uncharacterized protein LOC116280840 [K10784]
- RASGRP2 (102542043): RAS guanyl-releasing protein 2 isoform X1 [K12361]
- RASGRP3 (102539130): ras guanyl-releasing protein 3 isoform X1 [K12362]
- ARAP3 (102538920): LOW QUALITY PROTEIN: arf-GAP with Rho-GAP domain, ANK repeat and PH domain-containing protein 3 [K12490]
- THBS1 (102539069): thrombospondin 1 [K16857]
- VEGFB (102536226): vascular endothelial growth factor B isoform X1 [K16858]
- PGF (102531220): placenta growth factor isoform X3 [K16859]
- PDGFB (102530206): platelet-derived growth factor subunit B [K17386]
- DOCK4 (102534473): dedicator of cytokinesis protein 4 [K17697]
- FYB1 (102534419): FYN binding protein [K17698]
- SKAP1 (102526396): src kinase associated phosphoprotein 1 [K17699]
- RAP1GAP (102529261): RAP1 GTPase activating protein 1 [K17700]
- SIPA1L1 (102535001): signal-induced proliferation-associated 1 like protein 1 [K17701]
- SIPA1L2 (102541572): signal-induced proliferation-associated 1 like protein 2 [K17702]
- SIPA1L3 (102537180): signal-induced proliferation-associated 1 like protein 3 [K17703]
- APBB1IP (102542238): amyloid beta A4 precursor protein-binding family B member 1-interacting protein [K17704]
- KRIT1 (102540329): krev interaction trapped protein 1 isoform X1 [K17705]
- RGS14 (102529085): regulator of G-protein signaling 14 [K17706]
- FGF1 (102536166): fibroblast growth factor 1 isoform X1 [K18496]
- FGF2 (102536146): fibroblast growth factor 2 [K18497]
- PRKCZ (102544003): protein kinase C zeta type [K18952; EC 2.7.11.13]
- PRKCB (102526158): protein kinase C beta type isoform X1 [K19662; EC 2.7.11.13]
- PRKCG (102542323): protein kinase C gamma type [K19663; EC 2.7.11.13]
- FGF23 (102542330): fibroblast growth factor 23 [K22428]
- FGF21 (102545650): fibroblast growth factor 21 [K22429]
- FGF19 (102540992): fibroblast growth factor 19 [K22603]
- EVL (102525704): Ena/VASP-like protein [K23487]
